Organism: Salvator merianae. Proteins placed by automatic annotation (unreviewed entries).

Member: triacylglycerol lipase (EC 3.1.1.3); hormone-sensitive lipase (EC 3.1.1.79). Genes: ENSSMRG00000006028.1 (A0A8D0BKM8)
  a triacylglycerol + H2O = a diacylglycerol + a fatty acid + H(+) [RHEA:12044]
  1-(9Z-octadecenoyl)-glycerol + H2O = glycerol + (9Z)-octadecenoate + H(+) [RHEA:38487]
  1,2,3-tri-(9Z-octadecenoyl)-glycerol + H2O = di-(9Z)-octadecenoylglycerol + (9Z)-octadecenoate + H(+) [RHEA:38575]
  1,2-di-(9Z-octadecenoyl)-glycerol + (9Z)-octadecenoate + H(+) = 1,2,3-tri-(9Z-octadecenoyl)-glycerol + H2O [RHEA:38379]
  2-(9Z-octadecenoyl)-glycerol + H2O = glycerol + (9Z)-octadecenoate + H(+) [RHEA:38491]
  2-(5Z,8Z,11Z,14Z-eicosatetraenoyl)-glycerol + H2O = glycerol + (5Z,8Z,11Z,14Z)-eicosatetraenoate + H(+) [RHEA:26132]
  a monoacylglycerol + H2O = glycerol + a fatty acid + H(+) [RHEA:15245]
  all-trans-retinyl hexadecanoate + H2O = all-trans-retinol + hexadecanoate + H(+) [RHEA:13933]
  1,2-di-(9Z-octadecenoyl)-glycerol + H2O = (9Z-octadecenoyl)-glycerol + (9Z)-octadecenoate + H(+) [RHEA:38455]
  1,2-di-(9Z-octadecenoyl)-sn-glycerol + H2O = (9Z-octadecenoyl)-glycerol + (9Z)-octadecenoate + H(+) [RHEA:39935]
  a diacylglycerol + H2O = a monoacylglycerol + a fatty acid + H(+) [RHEA:32731]
  1,3-di-(9Z-octadecenoyl)-glycerol + H2O = 1-(9Z-octadecenoyl)-glycerol + (9Z)-octadecenoate + H(+) [RHEA:39939]
  cholesteryl (9Z-octadecenoate) + H2O = cholesterol + (9Z)-octadecenoate + H(+) [RHEA:33875]
  2,3-di-(9Z)-octadecenoyl-sn-glycerol + H2O = 2-(9Z-octadecenoyl)-glycerol + (9Z)-octadecenoate + H(+) [RHEA:38383]
  1,2-di-(9Z-octadecenoyl)-glycerol + H2O = 2-(9Z-octadecenoyl)-glycerol + (9Z)-octadecenoate + H(+) [RHEA:38659]
  1-O-hexadecyl-2-acetyl-sn-glycerol + H2O = 1-O-hexadecyl-sn-glycerol + acetate + H(+) [RHEA:38563]
Member: triacylglycerol lipase (EC 3.1.1.3); hormone-sensitive lipase (EC 3.1.1.79). Genes: ENSSMRG00000006028.1 (A0A8D0BKN8)
  a triacylglycerol + H2O = a diacylglycerol + a fatty acid + H(+) [RHEA:12044]
  1-(9Z-octadecenoyl)-glycerol + H2O = glycerol + (9Z)-octadecenoate + H(+) [RHEA:38487]
  1,2,3-tri-(9Z-octadecenoyl)-glycerol + H2O = di-(9Z)-octadecenoylglycerol + (9Z)-octadecenoate + H(+) [RHEA:38575]
  2-(9Z-octadecenoyl)-glycerol + H2O = glycerol + (9Z)-octadecenoate + H(+) [RHEA:38491]
  1,2-di-(9Z-octadecenoyl)-glycerol + (9Z)-octadecenoate + H(+) = 1,2,3-tri-(9Z-octadecenoyl)-glycerol + H2O [RHEA:38379]
  2-(5Z,8Z,11Z,14Z-eicosatetraenoyl)-glycerol + H2O = glycerol + (5Z,8Z,11Z,14Z)-eicosatetraenoate + H(+) [RHEA:26132]
  1,2-di-(9Z-octadecenoyl)-glycerol + H2O = (9Z-octadecenoyl)-glycerol + (9Z)-octadecenoate + H(+) [RHEA:38455]
  cholesteryl (9Z-octadecenoate) + H2O = cholesterol + (9Z)-octadecenoate + H(+) [RHEA:33875]
  2,3-di-(9Z)-octadecenoyl-sn-glycerol + H2O = 2-(9Z-octadecenoyl)-glycerol + (9Z)-octadecenoate + H(+) [RHEA:38383]
  1,2-di-(9Z-octadecenoyl)-glycerol + H2O = 2-(9Z-octadecenoyl)-glycerol + (9Z)-octadecenoate + H(+) [RHEA:38659]
  a monoacylglycerol + H2O = glycerol + a fatty acid + H(+) [RHEA:15245]
  1-O-hexadecyl-2-acetyl-sn-glycerol + H2O = 1-O-hexadecyl-sn-glycerol + acetate + H(+) [RHEA:38563]
  1,2-di-(9Z-octadecenoyl)-sn-glycerol + H2O = (9Z-octadecenoyl)-glycerol + (9Z)-octadecenoate + H(+) [RHEA:39935]
  1,3-di-(9Z-octadecenoyl)-glycerol + H2O = 1-(9Z-octadecenoyl)-glycerol + (9Z)-octadecenoate + H(+) [RHEA:39939]
  a diacylglycerol + H2O = a monoacylglycerol + a fatty acid + H(+) [RHEA:32731]
  all-trans-retinyl hexadecanoate + H2O = all-trans-retinol + hexadecanoate + H(+) [RHEA:13933]

Pathway: triacylglycerol degradation (glycerolipid metabolism) in Salvator merianae.
